Organism: Niastella caeni. Proteins placed by automatic annotation (unreviewed entries).

Member: aldose 1-epimerase (EC 5.1.3.3). Genes: FAM09_22075 (A0A4S8HLM9)
  alpha-D-glucose = beta-D-glucose [RHEA:10264]

Pathway: hexose metabolism (carbohydrate metabolism) in Niastella caeni.
